A KEGG organism pathway
Organism: Paludisphaera borealis (Prokaryotes > Bacteria > Planctomycetota > Paludisphaera)
The steps and any description are KEGG's general ones. This genome's genes are matched to them by orthology.

## Reactions
5-Oxopentanoate <=> Glutarate. 5-Oxopentanoate + NAD+ + H2O <=> Glutarate + NADH + H+ (R02401, EC 1.2.1.20). Catalysed by succinate-semialdehyde dehydrogenase / glutarate-semialdehyde dehydrogenase: gabD_2 (BSF38_01732).
(S)-2-Hydroxyglutarate => 2-Oxoglutarate. (S)-2-Hydroxyglutarate + Quinone <=> 2-Oxoglutarate + Hydroquinone (R12217, EC 1.1.5.13). Catalysed by (S)-2-hydroxyglutarate dehydrogenase: lhgO (BSF38_02551).
Crotonoyl-CoA => (S)-3-Hydroxybutanoyl-CoA. (S)-3-Hydroxybutanoyl-CoA <=> Crotonoyl-CoA + H2O (R03026, EC 4.2.1.17). Catalysed by 3-hydroxyacyl-CoA dehydrogenase / enoyl-CoA hydratase / 3-hydroxybutyryl-CoA epimerase / enoyl-CoA isomerase: fadB (BSF38_01979).
(S)-3-Hydroxybutanoyl-CoA <=> Acetoacetyl-CoA. (S)-3-Hydroxybutanoyl-CoA + NAD+ <=> Acetoacetyl-CoA + NADH + H+ (R01975, EC 1.1.1.35). Catalysed by 3-hydroxyacyl-CoA dehydrogenase / enoyl-CoA hydratase / 3-hydroxybutyryl-CoA epimerase / enoyl-CoA isomerase: fadB.
Acetoacetyl-CoA => Acetyl-CoA. 2 Acetyl-CoA <=> CoA + Acetoacetyl-CoA (R00238, EC 2.3.1.9). Catalysed by acetyl-CoA C-acetyltransferase: thlA (BSF38_02041).
L-2-Aminoadipate 6-semialdehyde <=> L-2-Aminoadipate (R13037). Catalysed by L-aminoadipate-semialdehyde dehydrogenase: gabD_1 (BSF38_01339).
[Dihydrolipoyllysine-residue succinyltransferase] S-glutaryldihydrolipoyllysine => Glutaryl-CoA. Glutaryl-CoA + Enzyme N6-(dihydrolipoyl)lysine <=> CoA + [Dihydrolipoyllysine-residue succinyltransferase] S-glutaryldihydrolipoyllysine (R02571, EC 2.3.1.61). Catalysed by 2-oxoglutarate dehydrogenase E2 component (dihydrolipoamide succinyltransferase): sucB (BSF38_04415).
Enzyme N6-(dihydrolipoyl)lysine => Enzyme N6-(lipoyl)lysine. Enzyme N6-(dihydrolipoyl)lysine + NAD+ <=> Enzyme N6-(lipoyl)lysine + NADH + H+ (R07618, EC 1.8.1.4). Catalysed by dihydrolipoyl dehydrogenase: lpd3_2 (BSF38_05552), lpd3_1 (BSF38_04416).
D-Lysine <=> 6-Amino-2-oxohexanoate. D-Lysine + 2-Oxo acid <=> 6-Amino-2-oxohexanoate + D-Amino acid (R02851, EC 2.6.1.21). Catalysed by D-alanine transaminase: dat (BSF38_04168).
4-Trimethylammoniobutanal => 4-Trimethylammoniobutanoate. 4-Trimethylammoniobutanal + NAD+ + H2O <=> 4-Trimethylammoniobutanoate + NADH + H+ (R03283, EC 1.2.1.3). Catalysed by aldehyde dehydrogenase (NAD+): styD (BSF38_00050).

This pathway is Lysine degradation - Paludisphaera borealis.
KEGG pathway pbor00310
Class: Metabolism > Amino acid metabolism
